Organism: Malus domestica
Source: MapMan bin assignment (PLAZA 5.0)

Genes assigned to this bin (1):
- MD15G1404400

MapMan bin: Cell cycle organisation > mitosis and meiosis > meiotic recombination > meiotic crossover > FANCM-MHF DNA remodeling complex > DNA translocase component FANCM
Identifier: 13.3.5.5.4.1
Parent bin: Cell cycle organisation > mitosis and meiosis > meiotic recombination > meiotic crossover > FANCM-MHF DNA remodeling complex
